One subsystem of EMBL GEMs Calditerrivibrio nitroreducens DSM 19672, a genome-scale metabolic model of Calditerrivibrio nitroreducens DSM 19672: 9 reactions and 19 genes.
The model file names no subsystems; reactions are grouped by the subsystem or pathway that their identifiers have in BiGG, VMH, KEGG or MetaCyc, so a group may be only a fragment of its pathway.

reaction | equation | compartment | EC | gene rule | PMID
Calcium transport via ABC system | ATP [cytosol] + H2O [cytosol] + Calcium [extracellular space] → ADP [cytosol] + Calcium [cytosol] + H+ [cytosol] + Phosphate [cytosol] | several | 3.6.3.8 | - | -
NADH dehydrogenase (menaquinone-8 & 0 protons) | H+ + Menaquinone 8 + Nicotinamide adenine dinucleotide - reduced → Menaquinol 8 + Nicotinamide adenine dinucleotide | cytosol | - | WP_013450679.1 | -
NADH dehydrogenase (menaquinone-8 & 3 protons) (periplasm) | 4 H+ [cytosol] + Menaquinone 8 [cytosol] + Nicotinamide adenine dinucleotide - reduced [cytosol] → Menaquinol 8 [cytosol] + Nicotinamide adenine dinucleotide [cytosol] + 3 H+ [periplasm] | several | 1.6.5.3 | WP_013450441.1 and WP_013450442.1 and WP_013450443.1 and WP_013450444.1 and WP_013450445.1 and WP_013450446.1 and WP_013450447.1 and WP_013450449.1 and WP_013450450.1 and WP_013450451.1 and WP_013450452.1 and WP_013450453.1 and WP_013450455.1 and WP_041723753.1 | -
NADH dehydrogenase (ubiquinone-8 ) | H+ + Nicotinamide adenine dinucleotide - reduced + Ubiquinone-8 → Nicotinamide adenine dinucleotide + Ubiquinol-8 | cytosol | - | WP_013450679.1 | -
NADPH Quinone Reductase (Menaquinone-8) | H+ + Menaquinone 8 + Nicotinamide adenine dinucleotide phosphate - reduced → Menaquinol 8 + Nicotinamide adenine dinucleotide phosphate | cytosol | - | WP_013451983.1 and WP_013451984.1 | -
QRr | H+ + Nicotinamide adenine dinucleotide phosphate - reduced + Ubiquinone → Nicotinamide adenine dinucleotide phosphate + Ubiquinol | cytosol | - | WP_013451865.1 | -
Thioredoxin reductase (NADPH) | H+ + Nicotinamide adenine dinucleotide phosphate - reduced + Oxidized thioredoxin → Nicotinamide adenine dinucleotide phosphate + Reduced thioredoxin | cytosol | 1.8.1.9 | WP_013451428.1 | -
Dimethyl sulfoxide reductase (Demethylmenaquinol 8) | 2-Demethylmenaquinol 8 [cytosol] + Dimethyl sulfoxide [extracellular space] → 2-Demethylmenaquinone 8 [cytosol] + Dimethyl sulfide [extracellular space] + H2O [extracellular space] | several | - | - | -
NADH dehydrogenase (demethylmenaquinone-8 & 0 protons) | 2-Demethylmenaquinone 8 + H+ + Nicotinamide adenine dinucleotide - reduced → 2-Demethylmenaquinol 8 + Nicotinamide adenine dinucleotide | cytosol | - | WP_013450679.1 | -

Genes: WP_013450679.1, WP_013450441.1, WP_013450442.1, WP_013450443.1, WP_013450444.1, WP_013450445.1, WP_013450446.1, WP_013450447.1, WP_013450449.1, WP_013450450.1, WP_013450451.1, WP_013450452.1, WP_013450453.1, WP_013450455.1, WP_041723753.1, WP_013451983.1, WP_013451984.1, WP_013451865.1, WP_013451428.1

Subsystem: Oxidative Phosphorylation